Hsd11b2
Organism: Rattus norvegicus (translated from human by orthology)
Evidence: text mining, prediction, high-throughput screens or automatic expansion of pathway diagrams; not curated as such by hand
Identifier: P50233
Protein name: 11-beta-hydroxysteroid dehydrogenase type 2

Text-mined or predicted regulation:
1. Cebpb (CCAAT/enhancer-binding protein beta) induces transcription of Hsd11b2 [GEREDB; PMID 18032797]
2. Transcription factors without a cited paper, each regulates transcription of Hsd11b2: A0A8I5ZMQ8, Foxa1, Tfap2c [PAZAR, DoRothEA confidence D]; Hnf4a [ARACNe-GTEx, PAZAR, DoRothEA confidence D]